Inorganic Ion Transport and Metabolism in Actinospica robiniae DSM 44927
Subsystem of EMBL GEMs Actinospica robiniae DSM 44927, a genome-scale metabolic model of Actinospica robiniae DSM 44927. It holds 30 reactions and 26 genes.
The model file names no subsystems; reactions are grouped by the subsystem or pathway that their identifiers have in BiGG, VMH, KEGG or MetaCyc, so a group may be only a fragment of its pathway.

reaction | equation | compartment | EC | gene rule | PMID
ASR: Arsenate reductase | Arsenate + 2 Reduced glutathione → Arsenite + Oxidized glutathione + H2O | cytosol | 1.20.4.1 | WP_034267438.1 | -
CAt6pp: Calcium / sodium antiporter (1:1) | Calcium [cytosol] + Sodium [periplasm] ⇌ Sodium [cytosol] + Calcium [periplasm] | several | - | - | -
CU1Opp: Cuprous Oxidase (Cu+1) | 4 Cu+ + 4 H+ + O2 → 4 Cu2+ + 2 H2O | periplasm | 1.16.3 | WP_034271510.1 | -
ENTERGLCT1: Glycosyl transferase | Enterochelin + UDPglucose → H+ + UDP + Enterobactin monoglycosylated | cytosol | - | WP_034264722.1 | -
ENTERGLCT2: Glycosyl transferase | UDPglucose + Enterobactin monoglycosylated → H+ + UDP + Salmochelin-S4 | cytosol | - | WP_034264722.1 | -
FDMO: FMNH2-dependent monooxygenase | Reduced FMN + Isethionic acid + O2 → FMN + Glycolaldehyde + H+ + H2O + Sulfite | cytosol | 1.14.14.5 | WP_034261080.1 or WP_034261082.1 or WP_034261109.1 | -
FDMO2: FMNH2-dependent monooxygenase (methanesulfonate) | Reduced FMN + Methanesulfonate + O2 → Formaldehyde + FMN + H+ + H2O + Sulfite | cytosol | 1.14.14.5 | WP_034261080.1 or WP_034261082.1 or WP_034261109.1 | -
FDMO3: FMNH2-dependent monooxygenase (ethanesulfonate) | Ethanesulfonate + Reduced FMN + O2 → Acetaldehyde + FMN + H+ + H2O + Sulfite | cytosol | - | WP_034261080.1 or WP_034261082.1 or WP_034261109.1 | -
FDMO4: FMNH2-dependent monooxygenase (butanesulfonate) | Butanesulfonate + Reduced FMN + O2 → Butanal + FMN + H+ + H2O + Sulfite | cytosol | 1.14.14.5 | WP_034261080.1 or WP_034261082.1 or WP_034261109.1 | -
FDMO6: FMNH2-dependent monooxygenase (sulfoacetate) | Reduced FMN + O2 + Sulfoacetate → FMN + Glyoxylate + H+ + H2O + Sulfite | cytosol | - | WP_034261080.1 or WP_034261082.1 or WP_034261109.1 | -
FEENTERtex: Enterochelin transport (secretion periplasm) | Enterochelin [periplasm] + H+ [periplasm] → H+ [cytosol] + Enterochelin [extracellular space] | several | - | WP_034269993.1 | -
FEROpp: Ferroxidase | 4 Fe2+ + 4 H+ + O2 → 4 Fe3+ + 2 H2O | periplasm | 1.16.3.1 | WP_034271510.1 | -
MG2uabcpp: Magnesium (Mg+2) ABC transporter (ubtake, periplasm) | ATP [cytosol] + H2O [cytosol] + Magnesium [periplasm] → ADP [cytosol] + H+ [cytosol] + Magnesium [cytosol] + Phosphate [cytosol] | several | 3.6.3.2 | WP_034274051.1 or WP_084315974.1 | -
NAt3pp: Sodium transport out via proton antiport (cytoplasm to periplasm) | Sodium [cytosol] + H+ [periplasm] → H+ [cytosol] + Sodium [periplasm] | several | - | WP_051450977.1 or WP_084316294.1 or WP_084317031.1 | -
NH4tpp: Ammonia reversible transport (periplasm) | Ammonium [periplasm] ⇌ Ammonium [cytosol] | several | - | none (spontaneous) | -
NI2t3pp: Nickle (Ni+2) transport out via proton antiport (periplasm) | Nickel [cytosol] + H+ [periplasm] → H+ [cytosol] + Nickel [periplasm] | several | - | WP_034277575.1 | -
O2tpp: O2 transport via diffusion (periplasm) | O2 [periplasm] ⇌ O2 [cytosol] | several | - | none (spontaneous) | -
PIt2rpp: Phosphate reversible transport via symport (periplasm) | H+ [periplasm] + Phosphate [periplasm] ⇌ H+ [cytosol] + Phosphate [cytosol] | several | - | WP_034267208.1 | -
PIuabcpp: Phosphate transport via ABC system (uptake, periplasm) | ATP [cytosol] + H2O [cytosol] + Phosphate [periplasm] → ADP [cytosol] + H+ [cytosol] + 2 Phosphate [cytosol] | several | 3.6.3.27 | WP_034267199.1 and WP_034267202.1 and WP_034269993.1 and WP_034269996.1 | -
SALCHS4tex: Salmochelin S4 transport secretion periplasm | H+ [periplasm] + Salmochelin-S4 [periplasm] → H+ [cytosol] + Salmochelin-S4 [extracellular space] | several | - | - | -
COBALT2abcpp: Cobalt (Co+2) ABC transporter (periplasm) | ATP [cytosol] + Co2+ [cytosol] + H2O [cytosol] → ADP [cytosol] + H+ [cytosol] + Phosphate [cytosol] + Co2+ [periplasm] | several | - | WP_051450229.1 | -
COBALT2tpp: Cobalt transport in via permease (no H+) | Co2+ [periplasm] → Co2+ [cytosol] | several | - | - | -
COBALT2t3pp: Cobalt (Co+2) transport out via proton antiport (periplasm) | Co2+ [cytosol] + H+ [periplasm] → H+ [cytosol] + Co2+ [periplasm] | several | - | WP_034277575.1 | -
Kabcpp: Potassium ABC transporter (periplasm) | ATP [cytosol] + H2O [cytosol] + Potassium [periplasm] → ADP [cytosol] + H+ [cytosol] + Potassium [cytosol] + Phosphate [cytosol] | several | 3.6.3.12 | WP_051450850.1 and WP_051450851.1 and WP_063628003.1 | -
Kt3pp: Potassium transport out via proton antiport (periplasm) | Potassium [cytosol] + H+ [periplasm] → H+ [cytosol] + Potassium [periplasm] | several | - | WP_051450977.1 | -
Kt2pp: Potassium transport in via proton symport (periplasm) | H+ [periplasm] + Potassium [periplasm] → H+ [cytosol] + Potassium [cytosol] | several | - | WP_034269179.1 or WP_034275208.1 | -
MN2t3pp: Manganese (Mn+2) transport out via proton antiport (periplasm) | Mn2+ [cytosol] + H+ [periplasm] → H+ [cytosol] + Mn2+ [periplasm] | several | - | WP_034277575.1 | -
MNabc_1: Manganese Mn2 transport via ABC system periplasm | ATP [cytosol] + H2O [cytosol] + Mn2+ [periplasm] → ADP [cytosol] + H+ [cytosol] + Mn2+ [cytosol] + Phosphate [cytosol] | several | 3.6.3.35 | WP_034263297.1 and WP_051451386.1 and WP_051451387.1 | -
ZN2t3pp: Zinc (Zn+2) transport out via proton antiport (periplasm) | Zinc [cytosol] + H+ [periplasm] → H+ [cytosol] + Zinc [periplasm] | several | - | WP_034277575.1 | -
ZNabcpp: Zinc (Zn+2) transport via ABC system (periplasm) | ATP [cytosol] + H2O [cytosol] + Zinc [periplasm] → ADP [cytosol] + H+ [cytosol] + Phosphate [cytosol] + Zinc [cytosol] | several | 3.6.3.5 | WP_034263297.1 and WP_051451386.1 and WP_051451387.1 | -

Genes: WP_034267438.1, WP_051450229.1, WP_034277575.1, WP_034271510.1, WP_034264722.1, WP_034261080.1, WP_034261082.1, WP_034261109.1, WP_034269993.1, WP_051450850.1, WP_051450851.1, WP_063628003.1, WP_034269179.1, WP_034275208.1, WP_051450977.1, WP_034274051.1, WP_084315974.1, WP_034263297.1, WP_051451386.1, WP_051451387.1, WP_084316294.1, WP_084317031.1, WP_034267208.1, WP_034267199.1, WP_034267202.1, WP_034269996.1